Prephenate biosynthesis in Desulfofundulus australicus DSM 11792

Class: Metabolic intermediate biosynthesis. Proteins placed by automatic annotation (unreviewed entries).

Sub-pathway: prephenate from chorismate
Step 1 of 1: chorismate mutase (EC 5.4.99.5). Genes: SAMN02745218_00781 (A0A1M4W0U4)
  chorismate = prephenate [RHEA:13897]
